Pentose and glucuronate interconversions in Anaerococcus hydrogenalis ACS 025 V Sch4
Subsystem of AGORA2 Anaerococcus hydrogenalis ACS 025 V Sch4, a genome-scale metabolic model of Anaerococcus hydrogenalis ACS 025 V Sch4, version 2.01. It holds 6 reactions and 9 genes.

reaction | equation | compartment | EC | gene rule | PMID
ABTOXy: L-arabinitol:NADP oxidoreductase | L-arabinitol + NADP+ ⇌ L-arabinose + H+ + NADPH | cytosol | 1.1.1.21 | HMPREF9246_RS04075 | -
GLHAH: D-Galactono-1,4-lactone hydroxyacylhydrolase | gamma-D-Galactonolactone + H2O ⇌ D-Galactonate + H+ | cytosol | - | WP_004816382.1 | -
GLRNTPT: ATP:D-galacturonate 1-phosphotransferase | ATP + D-Galacturonate ⇌ ADP + D-Galacturonate 1-phosphate | cytosol | - | HMPREF9246_RS02420 or udk | -
RB5PE: L-ribulose-5-phosphate 3-epimerase | L-Ribulose 5-phosphate ⇌ L-Xylulose 5-phosphate | cytosol | 5.1.3.22, 5.-.-.- | WP_004816996.1 | -
UDPGDr: UDPglucoseNAD+ oxidoreductase | H2O + 2 NAD+ + UDPglucose ⇌ 3 H+ + 2 NADH + UDP-D-glucuronate | cytosol | 1.1.1.22 | WP_004817903.1 or HMPREF9246_RS07400 | -
XYLI1: xylose isomerase | aldehydo-D-xylose ⇌ D-xylulose | cytosol | 5.3.1.5 | WP_004817542.1 or HMPREF9246_RS05610 | -

Genes: HMPREF9246_RS04075, WP_004816382.1, HMPREF9246_RS02420, udk, WP_004816996.1, WP_004817903.1, HMPREF9246_RS07400, WP_004817542.1, HMPREF9246_RS05610